Organism: Paraburkholderia megapolitana. Proteins placed by automatic annotation (unreviewed entries).

Member: UDP-glucose 4-epimerase (EC 5.1.3.2). Genes: SAMN05192543_102828 (A0A1I3H3N3)
  UDP-alpha-D-glucose = UDP-alpha-D-galactose [RHEA:22168]

Pathway: galactose metabolism (carbohydrate metabolism) in Paraburkholderia megapolitana.
